L-leucine biosynthesis in Halarchaeum acidiphilum MH1-52-1

Class: Amino-acid biosynthesis. Proteins placed by automatic annotation (unreviewed entries).

Sub-pathway: L-leucine from 3-methyl-2-oxobutanoate
Step 2 of 4: 3-isopropylmalate dehydratase (EC 4.2.1.33). Genes: MBEHAL_0539 (U3A298), leuC (MBEHAL_0538, U3AAI4)
  (2R,3S)-3-isopropylmalate = (2S)-2-isopropylmalate [RHEA:32287]
Step 4 of 4: branched-chain-amino-acid transaminase (EC 2.6.1.42). Genes: ilvE (MBEHAL_2094, U3A6R9)
  L-isoleucine + 2-oxoglutarate = (S)-3-methyl-2-oxopentanoate + L-glutamate [RHEA:24801]
  L-leucine + 2-oxoglutarate = 4-methyl-2-oxopentanoate + L-glutamate [RHEA:18321]
  L-valine + 2-oxoglutarate = 3-methyl-2-oxobutanoate + L-glutamate [RHEA:24813]
